Organism: Streptomyces noursei. Proteins placed by automatic annotation (unreviewed entries).

Member: coproporphyrinogen III oxidase (coproporphyrin-forming) (EC 1.3.3.15). Genes: AOB60_30880 (A0A2N8PF94)
  coproporphyrinogen III + 3 O2 = coproporphyrin III + 3 H2O2 [RHEA:43436]
Member: coproporphyrin ferrochelatase (EC 4.99.1.9). Genes: cpfC (AOB60_31525, A0A2N8PC04)
  Fe-coproporphyrin III + 2 H(+) = coproporphyrin III + Fe(2+) [RHEA:49572]

Pathway: protoheme biosynthesis (porphyrin-containing compound metabolism) in Streptomyces noursei.
